Alpha-ribazole biosynthesis in Actinomadura chibensis

Class: Nucleoside biosynthesis. Proteins placed by automatic annotation (unreviewed entries).

Sub-pathway: alpha-ribazole from 5,6-dimethylbenzimidazole
Step 1 of 2: nicotinate-nucleotide--dimethylbenzimidazole phosphoribosyltransferase (EC 2.4.2.21). Genes: cobT (FXF69_37110, A0A5D0N9Z0)
  5,6-dimethylbenzimidazole + nicotinate beta-D-ribonucleotide = alpha-ribazole 5'-phosphate + nicotinate + H(+) [RHEA:11196]
